Organism: Carpinus fangiana
Source: MapMan bin assignment (PLAZA 5.0)

Component SRP19 (2):
Cfa006455, Cfa023211

Component SRP72 (2):
Cfa022335, Cfa009302

Component SRP9 (1):
Cfa002338

Component SRP54 (2):
Cfa023647, Cfa001952

Component SRP68 (1):
Cfa018712

MapMan bin: Protein translocation > endoplasmic reticulum > co-translational insertion system > SRP (signal recognition particle) complex
Identifier: 23.3.1.1
Parent bin: Protein translocation > endoplasmic reticulum > co-translational insertion system
Child terms with annotated genes: Protein translocation > endoplasmic reticulum > co-translational insertion system > SRP (signal recognition particle) complex > component SRP19 (2); Protein translocation > endoplasmic reticulum > co-translational insertion system > SRP (signal recognition particle) complex > component SRP72 (2); Protein translocation > endoplasmic reticulum > co-translational insertion system > SRP (signal recognition particle) complex > component SRP9 (1); Protein translocation > endoplasmic reticulum > co-translational insertion system > SRP (signal recognition particle) complex > component SRP54 (2); Protein translocation > endoplasmic reticulum > co-translational insertion system > SRP (signal recognition particle) complex > component SRP68 (1)
